Organism: Nitrospira japonica. Proteins placed by automatic annotation (unreviewed entries).

Sub-pathway: UDP-alpha-D-glucuronate from UDP-alpha-D-glucose
Step 1 of 1: UDP-glucose 6-dehydrogenase (EC 1.1.1.22). Genes: rkpK (NSJP_0779, A0A1W1I1U5)
  UDP-alpha-D-glucose + 2 NAD(+) + H2O = UDP-alpha-D-glucuronate + 2 NADH + 3 H(+) [RHEA:23596]

Pathway: UDP-alpha-D-glucuronate biosynthesis (nucleotide-sugar biosynthesis) in Nitrospira japonica.
